Gut microbiome atlas model msp_1240: Cyanoamino acid metabolism
Organism: unclassified Holdemanella (metagenomic species pangenome msp_1240)
7 reactions.
The model file names no subsystems; reactions are grouped by the subsystem or pathway that their identifiers have in BiGG, VMH, KEGG or MetaCyc, so a group may be only a fragment of its pathway.

reaction | equation | compartment | EC | gene rule | PMID
rxn01377: gamma-Amino-gamma-cyanobutanoate aminohydrolase | NH3 + L-Glutamate => 2 H2O + H+ + 4-Amino-4-cyanobutanoic acid | cytosol | 3.5.5.1 | - | -
rxn02139: amygdalin beta-glucosidase | H2O + (R)-Amygdalin => D-Glucose + (R)-Prunasin | cytosol | 3.2.1.117 | - | -
rxn01860: (R)-Prunasin beta-D-glucohydrolase | H2O + (R)-Prunasin => D-Glucose + Mandelonitrile | cytosol | 3.2.1.118 | - | -
rxn02525: alpha-Aminopropiononitrile aminohydrolase | NH3 + Alanine => 2 H2O + H+ + alpha-Aminopropiononitrile | cytosol | 3.5.5.1 | - | -
rxn02791: (5-Glutamyl)-peptide:amino-acid 5-glutamyltransferase | L-Glutamate + L-3-Cyanoalanine <=> H2O + gamma-Glutamyl-beta-cyanoalanine | cytosol | 2.3.2.2 | - | -
rxn09519: nitrilase | NH3 + L-Alanine => 2 H2O + H+ + alpha-Aminopropiononitrile | cytosol | 3.5.5.1 | - | -
rxn14123: gamma-Glutamyl-beta-aminopropiononitrile amidohydrolase | L-Glutamate + 3-Aminopropiononitrile <=> H2O + gamma-Glutamyl-3-aminopropiononitrile | cytosol | 2.3.2.2 | - | -